EMBL GEMs Azoarcus toluclasticus ATCC 700605 MF63: Glycolysis / Gluconeogenesis
Organism: Azoarcus toluclasticus ATCC 700605 MF63
16 reactions and 27 genes.
The model file names no subsystems; reactions are grouped by the subsystem or pathway that their identifiers have in BiGG, VMH, KEGG or MetaCyc, so a group may be only a fragment of its pathway.

- D-Glycerate 2-phosphate ⇌ H2O + Phosphoenolpyruvate in the cytosol. Enolase (EC 4.2.1.11), encoded by WP_018990051.1 or WP_018991071.1.
- ADP + H+ + Phosphoenolpyruvate → ATP + Pyruvate in the cytosol. Pyruvate kinase (EC 2.7.1.40), encoded by WP_018988219.1 or WP_018992330.1 or WP_018992734.1.
- CoA + NAD+ + Pyruvate → Acetyl-CoA + CO2 + NADH in the cytosol. Pyruvate dehydrogenase (EC 2.3.1.12), encoded by (WP_018989638.1 and WP_018990309.1 and WP_018990310.1) or (WP_018990157.1 and WP_018990310.1 and WP_018990311.1) or (WP_018990309.1 and WP_018990310.1 and WP_018990311.1) or (WP_018990309.1 and WP_018990311.1 and WP_088179116.1).
- CoA + Pyruvate + 2 Oxidized ferredoxin → Acetyl-CoA + CO2 + H+ + 2 Reduced ferredoxin in the cytosol. Pyruvate-ferredoxin oxidoreductase (EC 1.2.7.1, 1.2.7.11), no gene assigned.
- ATP + H2O + Pyruvate → AMP + 2 H+ + Phosphoenolpyruvate + Phosphate in the cytosol. Phosphoenolpyruvate synthase (EC 2.7.9.2), encoded by WP_018988510.1 or WP_018990028.1.
- ATP + D-Glucose → ADP + D-Glucose 6-phosphate + H+ in the cytosol. Hexokinase (D-glucose:ATP) (EC 2.7.1.2), encoded by WP_018991010.1 or WP_018991034.1.
- D-Glucose 6-phosphate ⇌ D-Fructose 6-phosphate in the cytosol. Glucose-6-phosphate isomerase (EC 5.3.1.9), encoded by WP_018991062.1.
- ATP + D-Fructose 6-phosphate → ADP + D-Fructose 1,6-bisphosphate + H+ in the cytosol. Phosphofructokinase (EC 2.7.1.11), encoded by WP_018991188.1.
- D-Fructose 1,6-bisphosphate ⇌ Dihydroxyacetone phosphate + Glyceraldehyde 3-phosphate in the cytosol. Fructose-bisphosphate aldolase (EC 4.1.2.13), encoded by WP_018988217.1.
- Dihydroxyacetone phosphate ⇌ Glyceraldehyde 3-phosphate in the cytosol. Triose-phosphate isomerase (EC 5.3.1.1), encoded by WP_018992215.1.
- Glyceraldehyde 3-phosphate + NAD+ + Phosphate ⇌ 3-Phospho-D-glyceroyl phosphate + H+ + NADH in the cytosol. Glyceraldehyde-3-phosphate dehydrogenase (EC 1.2.1.59), encoded by WP_018988223.1.
- 3-Phospho-D-glyceroyl phosphate + H+ + NADPH → Glyceraldehyde 3-phosphate + NADP+ + Phosphate in the cytosol. Glyceraldehyde-3-phosphate dehydrogenase (NAD(P)+) (phosphorylating) (EC 1.2.1.59), encoded by WP_018988223.1.
- 3-Phospho-D-glycerate + ATP ⇌ 3-Phospho-D-glyceroyl phosphate + ADP in the cytosol. Phosphoglycerate kinase (EC 2.7.2.3), encoded by WP_018988222.1 or WP_018992215.1.
- D-Fructose 1,6-bisphosphate + H2O → D-Fructose 6-phosphate + Phosphate in the cytosol. Fructose-bisphosphatase (EC 3.1.3.11), encoded by WP_018988227.1 or WP_018988996.1.
- GTP + Oxaloacetate → CO2 + GDP + Phosphoenolpyruvate in the cytosol. PEPCK re (EC 4.1.1.32), encoded by WP_018991806.1.
- D-Glycerate 2-phosphate ⇌ 3-Phospho-D-glycerate in the cytosol. Phosphoglycerate mutase (EC 5.4.2.12), encoded by WP_018988250.1 or WP_018989682.1 or WP_018993066.1.